Ribosome 30S subunit in Methyloprofundus sp.

Genome GCA_016592635.1 (Gammaproteobacteria); 21 of 21 orthologous groups present.

- RpsA, Ribosomal protein S1 (COG0539): methR_P1929 (BCG64161.1, 553 aa)
- RpsB, Ribosomal protein S2 (COG0052): methR_P3296 (BCG65457.1, 247 aa)
- RpsC, Ribosomal protein S3 (COG0092): methR_P3480 (BCG65635.1, 224 aa)
- RpsD, Ribosomal protein S4 or related protein (COG0522): methR_P3462 (BCG65617.1, 206 aa)
- RpsE, Ribosomal protein S5 (COG0098): methR_P3469 (BCG65624.1, 168 aa)
- RpsF, Ribosomal protein S6 (COG0360): methR_P2717 (BCG64924.1, 146 aa)
- RpsG, Ribosomal protein S7 (COG0049): methR_P3490 (BCG65645.1, 156 aa)
- RpsH, Ribosomal protein S8 (COG0096): methR_P3472 (BCG65627.1, 131 aa)
- RpsI, Ribosomal protein S9 (COG0103): methR_P3186 (BCG65354.1, 130 aa)
- RpsJ, Ribosomal protein S10 (COG0051): methR_P3487 (BCG65642.1, 103 aa)
- RpsK, Ribosomal protein S11 (COG0100): methR_P3463 (BCG65618.1, 128 aa)
- RpsL, Ribosomal protein S12 (COG0048): methR_P3491 (BCG65646.1, 124 aa)
- RpsM, Ribosomal protein S13 (COG0099): methR_P3464 (BCG65619.1, 118 aa)
- RpsN, Ribosomal protein S14 (COG0199): methR_P3473 (BCG65628.1, 101 aa)
- RpsO, Ribosomal protein S15P/S13E (COG0184): methR_P0655 (BCG62972.1, 89 aa)
- RpsP, Ribosomal protein S16 (COG0228): methR_P0432 (BCG62780.1, 85 aa)
- RpsQ, Ribosomal protein S17 (COG0186): methR_P3477 (BCG65632.1, 86 aa)
- RpsR, Ribosomal protein S18 (COG0238): methR_P2716 (BCG64923.1, 76 aa)
- RpsS, Ribosomal protein S19 (COG0185): methR_P3482 (BCG65637.1, 90 aa)
- RpsT, Ribosomal protein S20 (COG0268): methR_P2825 (BCG65016.1, 87 aa)
- RpsU, Ribosomal protein S21 (COG0828): methR_P3356 (BCG65511.1, 77 aa)
